Protoporphyrin-IX biosynthesis in Vreelandella songnenensis

Class: Porphyrin-containing compound metabolism. Proteins placed by automatic annotation (unreviewed entries).

Sub-pathway: 5-aminolevulinate from L-glutamyl-tRNA(Glu)
Step 1 of 2: glutamyl-tRNA reductase (EC 1.2.1.70). Genes: hemA (B0H98_11228, A0A2T0UU31)
  (S)-4-amino-5-oxopentanoate + tRNA(Glu) + NADP(+) = L-glutamyl-tRNA(Glu) + NADPH + H(+) [RHEA:12344]
Step 2 of 2: glutamate-1-semialdehyde 2,1-aminomutase (EC 5.4.3.8). Genes: hemL (B0H98_10460, A0A2T0V3K0)
  (S)-4-amino-5-oxopentanoate = 5-aminolevulinate [RHEA:14265]

Sub-pathway: coproporphyrinogen-III from 5-aminolevulinate
Step 1 of 4: porphobilinogen synthase (EC 4.2.1.24). Genes: B0H98_101853 (A0A2T0V9N7)
  2 5-aminolevulinate = porphobilinogen + 2 H2O + H(+) [RHEA:24064]
Step 2 of 4: hydroxymethylbilane synthase (EC 2.5.1.61). Genes: hemC (B0H98_104193, A0A2T0V3X6)
  4 porphobilinogen + H2O = hydroxymethylbilane + 4 NH4(+) [RHEA:13185]
Step 3 of 4: uroporphyrinogen-III synthase (EC 4.2.1.75). Genes: B0H98_104192 (A0A2T0V4A2)
  hydroxymethylbilane = uroporphyrinogen III + H2O [RHEA:18965]
Step 4 of 4: uroporphyrinogen decarboxylase (EC 4.1.1.37). Genes: hemE (B0H98_104258, A0A2T0V471)
  uroporphyrinogen III + 4 H(+) = coproporphyrinogen III + 4 CO2 [RHEA:19865]

Sub-pathway: protoporphyrinogen-IX from coproporphyrinogen-III (AdoMet route)
Step 1 of 1: coproporphyrinogen dehydrogenase (EC 1.3.98.3). Genes: B0H98_101788 (A0A2T0V9Q4)
  coproporphyrinogen III + 2 S-adenosyl-L-methionine = protoporphyrinogen IX + 2 5'-deoxyadenosine + 2 L-methionine + 2 CO2 [RHEA:15425]

Sub-pathway: protoporphyrinogen-IX from coproporphyrinogen-III (O2 route)
Step 1 of 1: coproporphyrinogen oxidase (EC 1.3.3.3). Genes: hemF (B0H98_10310, A0A2T0V4I0)
  coproporphyrinogen III + O2 + 2 H(+) = protoporphyrinogen IX + 2 CO2 + 2 H2O [RHEA:18257]

Sub-pathway: protoporphyrin-IX from protoporphyrinogen-IX
Step 1 of 1. Genes: B0H98_11132 (A0A2T0UUM3), B0H98_10462 (A0A2T0V3X2)
  protoporphyrinogen IX + 3 A = protoporphyrin IX + 3 AH2 [RHEA:62000]
